5-phospho-alpha-D-ribose 1-diphosphate biosynthesis in Atta cephalotes

Class: Metabolic intermediate biosynthesis. Proteins placed by automatic annotation (unreviewed entries).

Sub-pathway: 5-phospho-alpha-D-ribose 1-diphosphate from D-ribose 5-phosphate (route I)
Step 1 of 1: ribose-phosphate diphosphokinase (EC 2.7.6.1). Genes: 105624157 (A0A158NTP6)
  D-ribose 5-phosphate + ATP = 5-phospho-alpha-D-ribose 1-diphosphate + AMP + H(+) [RHEA:15609]
